L-serine biosynthesis in Coffea arabica

Class: Amino-acid biosynthesis. Proteins placed by automatic annotation (unreviewed entries).

Sub-pathway: L-serine from 3-phospho-D-glycerate
Step 1 of 3: phosphoglycerate dehydrogenase (EC 1.1.1.95). Genes: LOC113726469 (A0A6P6VTU0), LOC113731464 (A0A6P6WC05), LOC113735080 (A0A6P6WQR5), LOC113736907 (A0A6P6WZ07), LOC113739566 (A0A6P6X9I1), LOC113742786 (A0A6P6XFS9)
  (2R)-3-phosphoglycerate + NAD(+) = 3-phosphooxypyruvate + NADH + H(+) [RHEA:12641]
Step 2 of 3: phosphoserine transaminase (EC 2.6.1.52). Genes: LOC113699312 (A0A6P6TBY0), LOC113702321 (A0A6P6TNS8)
  O-phospho-L-serine + 2-oxoglutarate = 3-phosphooxypyruvate + L-glutamate [RHEA:14329]
  4-(phosphooxy)-L-threonine + 2-oxoglutarate = (R)-3-hydroxy-2-oxo-4-phosphooxybutanoate + L-glutamate [RHEA:16573]
Step 3 of 3: phosphoserine phosphatase (EC 3.1.3.3). Genes: LOC113707611 (A0A6P6U693), LOC113710385 (A0A6P6UFZ5)
  O-phospho-L-serine + H2O = L-serine + phosphate [RHEA:21208]
